A KEGG organism pathway
Organism: Sellimonas caecigallum (Prokaryotes > Bacteria > Clostridia > Sellimonas)
The steps and any description are KEGG's general ones. This genome's genes are matched to them by orthology.
Only part of this genome's gene assignments is listed here.

## Reaction sequence 1 (genes listed for only part of it)
Step 1: 3-Phospho-D-glycerate => 3-Phosphonooxypyruvate. 3-Phospho-D-glycerate + NAD+ <=> 3-Phosphonooxypyruvate + NADH + H+ (R01513, EC 1.1.1.95). Catalysed by D-3-phosphoglycerate dehydrogenase / 2-oxoglutarate reductase: ACI3DM_01055.
Step 2: 3-Phosphonooxypyruvate => O-Phospho-L-serine. O-Phospho-L-serine + 2-Oxoglutarate <=> 3-Phosphonooxypyruvate + L-Glutamate (R04173, EC 2.6.1.52). Catalysed by phosphoserine aminotransferase: serC (ACI3DM_01060).
Step 3: O-Phospho-L-serine => L-Serine. Reaction R00582.

## Reaction sequence 2 (genes listed for only part of it)
Step 1: D-Ribulose 5-phosphate + Formaldehyde => D-arabino-Hex-3-ulose 6-phosphate. Reaction R05338.
Step 2: D-arabino-Hex-3-ulose 6-phosphate => D-Fructose 6-phosphate. Reaction R05339.
Step 3: D-Fructose 6-phosphate => D-Fructose 1,6-bisphosphate. ATP + D-Fructose 6-phosphate <=> ADP + D-Fructose 1,6-bisphosphate (R00756, EC 2.7.1.11). Catalysed by 6-phosphofructokinase 1: pfkA (ACI3DM_04000); ATP-dependent phosphofructokinase / diphosphate-dependent phosphofructokinase: ACI3DM_05435, ACI3DM_08645, ACI3DM_08690.
Step 4: D-Fructose 1,6-bisphosphate <=> D-Glyceraldehyde 3-phosphate. D-Fructose 1,6-bisphosphate <=> Glycerone phosphate + D-Glyceraldehyde 3-phosphate (R01068, EC 4.1.2.13). Catalysed by fructose-bisphosphate aldolase, class II: fba (ACI3DM_03910), ACI3DM_04190.

## Further reactions
Glycine => L-Serine. 5,10-Methylenetetrahydrofolate + Glycine + H2O <=> Tetrahydrofolate + L-Serine (R00945, EC 2.1.2.1). Catalysed by glycine hydroxymethyltransferase: glyA (ACI3DM_01195).
2-Phospho-D-glycerate <=> Phosphoenolpyruvate. 2-Phospho-D-glycerate <=> Phosphoenolpyruvate + H2O (R00658, EC 4.2.1.11). Catalysed by enolase 1/2/3: eno (ACI3DM_09330).
Acetyl phosphate <=> Acetyl-CoA. Acetyl-CoA + Orthophosphate <=> CoA + Acetyl phosphate (R00230, EC 2.3.1.8). Catalysed by phosphate acetyltransferase: pta (ACI3DM_11630).
L-Serine => 5,10-Methylenetetrahydromethanopterin. L-Serine + 5,6,7,8-Tetrahydromethanopterin <=> 5,10-Methylenetetrahydromethanopterin + Glycine + H2O (R09099, EC 2.1.2.1). Catalysed by glycine hydroxymethyltransferase: glyA.
2-Phospho-D-glycerate <=> 3-Phospho-D-glycerate (R01518, EC 5.4.2.12). Catalysed by 2,3-bisphosphoglycerate-independent phosphoglycerate mutase: gpmI (ACI3DM_11455).

The pathway described above: Methane metabolism - Sellimonas caecigallum
KEGG pathway scag00680
Class: Metabolism > Energy metabolism
